MapMan bin: Cell wall organisation > sporopollenin > exine wall formation > primexine deposition factor (NPU)
Species: Brassica napus
Database: MapMan bin assignment (PLAZA 5.0)
Identifier: 21.8.3.3
Parent bin: Cell wall organisation > sporopollenin > exine wall formation

Genes assigned to this bin (3):
- A01p23320
- A09p44730
- C01p28960
